MapMan bin: Cytoskeleton organisation > microtubular network > Kinesin microtubule-based motor protein activities > motor protein (Kinesin-12)
Species: Anthoceros agrestis
Database: MapMan bin assignment (PLAZA 5.0)
Identifier: 20.1.3.10
Parent bin: Cytoskeleton organisation > microtubular network > Kinesin microtubule-based motor protein activities

Genes assigned to this bin (2):
- AagrBONN_evm.TU.Sc2ySwM_344.5041
- AagrBONN_evm.TU.Sc2ySwM_368.3193
